GDP-L-galactose biosynthesis

Organism: Solanum lycopersicum
Source: TomatoCyc table of 20230103 (computationally predicted pathway/genome database)

Identifier: PWY-5115
Pathway class: GDP-sugar Biosynthesis
Linked pathways: GDP-α-D-mannose -> GDP-mannose biosynthesis; GDP-β-L-galactose -> L-ascorbate biosynthesis I (plants, L-galactose pathway)
Evidence in the reference record: computational

Summary (from the reference record of this pathway):
General Information: GDP-L-galactose is a nucleotide-sugar that is used as biosynthetic precursor of L-galactosyl residues in polysaccharides and oligosaccharides in plants [PMID 15134748, 14991405]. The L-galactosyl residues of cell wall polysaccharides, as well as those of glycoproteins only represent relatively minor components of those compounds, which helps explain the relative scarcity of information available concerning their biosynthesis. Importantly, GDP-L-galactose is also used in L-ascorbate biosynthesis I (plants, L-galactose pathway) in plants. Enzymatic steps: The key enzyme for the conversion of GDP-D-mannose to GDP-L-galactose is the bifunctional GDP-D-mannose 3",5"-epimerase (GME) which catalyzes the reversible, dual epimerization of GDP-D-mannose into both GDP-L-galactose and GDP-L-gulose [PMID 12954627, 16413588].

Reaction steps:
1. GDP-β-L-gulose <=> GDP-β-L-galactose (EC 5.1.3; RXN-7772)
   no enzyme is linked to this step in the database
